A KEGG organism pathway
Organism: Levilactobacillus brevis ATCC 367 (Prokaryotes > Bacteria > Bacilli > Levilactobacillus)
Genes are placed on KEGG's reference pathway by orthology. The organism may not use every step.

## Reaction sequence 1
1. D-Fructose 6-phosphate => D-Glucosamine 6-phosphate. L-Glutamine + D-Fructose 6-phosphate <=> L-Glutamate + D-Glucosamine 6-phosphate (R00768, EC 2.6.1.16). Catalysed by glutamine---fructose-6-phosphate transaminase (isomerizing): LVIS_0687.
2. D-Glucosamine 6-phosphate <=> alpha-D-Glucosamine 1-phosphate. alpha-D-Glucosamine 1-phosphate <=> D-Glucosamine 6-phosphate (R02060, EC 5.4.2.10). Catalysed by phosphoglucosamine mutase: LVIS_0686.
3. alpha-D-Glucosamine 1-phosphate => N-Acetyl-alpha-D-glucosamine 1-phosphate. Acetyl-CoA + alpha-D-Glucosamine 1-phosphate <=> CoA + N-Acetyl-alpha-D-glucosamine 1-phosphate (R05332, EC 2.3.1.157). Catalysed by bifunctional UDP-N-acetylglucosamine pyrophosphorylase / glucosamine-1-phosphate N-acetyltransferase: LVIS_0475.
4. N-Acetyl-alpha-D-glucosamine 1-phosphate => UDP-N-acetyl-alpha-D-glucosamine. UTP + N-Acetyl-alpha-D-glucosamine 1-phosphate <=> Diphosphate + UDP-N-acetyl-alpha-D-glucosamine (R00416, EC 2.7.7.23). Catalysed by bifunctional UDP-N-acetylglucosamine pyrophosphorylase / glucosamine-1-phosphate N-acetyltransferase: LVIS_0475.
5. UDP-N-acetyl-alpha-D-glucosamine => UDP-N-acetyl-3-(1-carboxyvinyl)-D-glucosamine. Phosphoenolpyruvate + UDP-N-acetyl-alpha-D-glucosamine <=> UDP-N-acetyl-3-(1-carboxyvinyl)-D-glucosamine + Orthophosphate (R00660, EC 2.5.1.7). Catalysed by UDP-N-acetylglucosamine 1-carboxyvinyltransferase: LVIS_0494, LVIS_1276.
6. UDP-N-acetyl-3-(1-carboxyvinyl)-D-glucosamine => UDP-N-acetylmuramate. UDP-N-acetylmuramate + NAD+ <=> UDP-N-acetyl-3-(1-carboxyvinyl)-D-glucosamine + NADH + H+ (R03191, EC 1.3.1.98). Catalysed by UDP-N-acetylmuramate dehydrogenase: LVIS_0681. Alternatively: UDP-N-acetylmuramate + NADP+ <=> UDP-N-acetyl-3-(1-carboxyvinyl)-D-glucosamine + NADPH + H+ (R03192, EC 1.3.1.98). Catalysed by UDP-N-acetylmuramate dehydrogenase: LVIS_0681.

## Reaction sequence 2
1. alpha-D-Glucose => alpha-D-Glucose 6-phosphate. ATP + alpha-D-Glucose <=> ADP + alpha-D-Glucose 6-phosphate (R01786, EC 2.7.1.2). Catalysed by glucokinase: LVIS_0996.
2. alpha-D-Glucose 6-phosphate <=> D-Glucose 1-phosphate. D-Glucose 1-phosphate <=> alpha-D-Glucose 6-phosphate (R00959, EC 5.4.2.2). Catalysed by phosphoglucomutase: LVIS_1907.
3. D-Glucose 1-phosphate <=> UDP-glucose. UTP + D-Glucose 1-phosphate <=> Diphosphate + UDP-glucose (R00289, EC 2.7.7.9). Catalysed by UTP--glucose-1-phosphate uridylyltransferase: LVIS_0644.

## Reaction sequence 3
1. alpha-D-Galactose => alpha-D-Galactose 1-phosphate. ATP + alpha-D-Galactose <=> ADP + alpha-D-Galactose 1-phosphate (R01092, EC 2.7.1.6). Catalysed by galactokinase: LVIS_1904.
2. alpha-D-Galactose 1-phosphate <=> UDP-alpha-D-galactose. UDP-glucose + alpha-D-Galactose 1-phosphate <=> D-Glucose 1-phosphate + UDP-alpha-D-galactose (R00955, EC 2.7.7.12). Catalysed by UDPglucose--hexose-1-phosphate uridylyltransferase: LVIS_1902.

## Further reactions
* D-Fructose 6-phosphate <=> D-Mannose 6-phosphate. D-Mannose 6-phosphate <=> D-Fructose 6-phosphate (R00772, EC 5.3.1.8). Catalysed by mannose-6-phosphate isomerase: LVIS_1656.
* UDP-glucose <=> UDP-alpha-D-galactose (R00291, EC 5.1.3.2). Catalysed by UDP-glucose 4-epimerase: LVIS_1903.
* D-Glucosamine 6-phosphate => D-Fructose 6-phosphate. D-Glucosamine 6-phosphate + H2O <=> D-Fructose 6-phosphate + Ammonia (R00765, EC 3.5.99.6). Catalysed by glucosamine-6-phosphate deaminase: LVIS_0689.
* UDP-N-acetyl-alpha-D-glucosamine <=> UDP-N-acetyl-D-mannosamine (R00420, EC 5.1.3.14). Catalysed by UDP-N-acetylglucosamine 2-epimerase (non-hydrolysing): LVIS_1574.
* N-Acetyl-D-glucosamine 6-phosphate => D-Glucosamine 6-phosphate. N-Acetyl-D-glucosamine 6-phosphate + H2O <=> D-Glucosamine 6-phosphate + Acetate (R02059, EC 3.5.1.25). Catalysed by N-acetylglucosamine-6-phosphate deacetylase: LVIS_0539.
* N-Acetylmuramic acid 6-phosphate <=> N-Acetyl-D-glucosamine 6-phosphate. (R)-Lactate + N-Acetyl-D-glucosamine 6-phosphate <=> N-Acetylmuramic acid 6-phosphate + H2O (R08555, EC 4.2.1.126). Catalysed by N-acetylmuramic acid 6-phosphate etherase: LVIS_1424.
* alpha-D-Glucose 6-phosphate <=> beta-D-Fructose 6-phosphate (R02740, EC 5.3.1.9). Catalysed by glucose-6-phosphate isomerase: LVIS_1312.
* alpha-D-Glucose 6-phosphate <=> D-Fructose 6-phosphate (R13199, EC 5.3.1.9). Catalysed by glucose-6-phosphate isomerase: LVIS_1312.
* 1,4-beta-D-Xylan => D-Xylose. D-Xylose + 1,4-beta-D-Xylan <=> 1,4-beta-D-Xylan + H2O (R01433, EC 3.2.1.37). Catalysed by xylan 1,4-beta-xylosidase: LVIS_0375, LVIS_2285.
* Arabinan => L-Arabinose. Arabinan + H2O <=> Arabinan + L-Arabinose (R01762, EC 3.2.1.55). Catalysed by alpha-L-arabinofuranosidase: LVIS_1750, LVIS_2221.
* D-Mannose => D-Mannose 6-phosphate. Protein N(pi)-phospho-L-histidine + D-Mannose <=> Protein histidine + D-Mannose 6-phosphate (R02630, EC 2.7.1.191). Catalysed by mannose PTS system EIIC component: LVIS_0557; mannose PTS system EIID component: LVIS_0558.
* D-Fructose => D-Fructose 6-phosphate. ATP + D-Fructose <=> ADP + D-Fructose 6-phosphate (R00760, EC 2.7.1.4). Catalysed by fructokinase: LVIS_2163.

This pathway is Amino sugar and nucleotide sugar metabolism - Levilactobacillus brevis ATCC 367.
KEGG pathway lbr00520
Class: Metabolism > Glycan biosynthesis and metabolism

## Modules complete in this genome
* UDP-Glc biosynthesis, Glc => UDP-Glc (M00549)
* UDP-Gal biosynthesis, Gal => UDP-Gal (M00554)
* UDP-GlcNAc biosynthesis, prokaryotes, Fru-6P => UDP-GlcNAc (M00909)
* UDP-MurNAc biosynthesis, Fru-6P => UDP-MurNAc (M00995)
